L-valine biosynthesis in Pseudomonas abyssi

Class: Amino-acid biosynthesis. Proteins placed by automatic annotation (unreviewed entries).

Sub-pathway: L-valine from pyruvate
Step 1 of 4: acetolactate synthase (EC 2.2.1.6). Genes: CNQ84_17160 (A0A2A3MDK3), CNQ84_17155 (A0A2A3MDR3), ASB58_16225 (A0A395R034)
  2 pyruvate + H(+) = (2S)-2-acetolactate + CO2 [RHEA:25249]
Step 2 of 4: ketol-acid reductoisomerase (NADP(+)) (EC 1.1.1.86); ketol-acid reductoisomerase [NAD(P)(+)] (EC 1.1.1.383). Genes: ilvC (CNQ84_17150, A0A2A3MDF9)
  (2R)-2,3-dihydroxy-3-methylbutanoate + NADP(+) = (2S)-2-acetolactate + NADPH + H(+) [RHEA:22068]
  (2R,3R)-2,3-dihydroxy-3-methylpentanoate + NADP(+) = (S)-2-ethyl-2-hydroxy-3-oxobutanoate + NADPH + H(+) [RHEA:13493]
Step 3 of 4: dihydroxy-acid dehydratase (EC 4.2.1.9). Genes: ilvD (CNQ84_05175, A0A2A3MK59)
  (2R)-2,3-dihydroxy-3-methylbutanoate = 3-methyl-2-oxobutanoate + H2O [RHEA:24809]
  (2R,3R)-2,3-dihydroxy-3-methylpentanoate = (S)-3-methyl-2-oxopentanoate + H2O [RHEA:27694]
Step 4 of 4: branched-chain-amino-acid transaminase (EC 2.6.1.42). Genes: ilvE (CNQ84_02675, A0A2A3MMA2)
  L-leucine + 2-oxoglutarate = 4-methyl-2-oxopentanoate + L-glutamate [RHEA:18321]
  L-isoleucine + 2-oxoglutarate = (S)-3-methyl-2-oxopentanoate + L-glutamate [RHEA:24801]
  L-valine + 2-oxoglutarate = 3-methyl-2-oxobutanoate + L-glutamate [RHEA:24813]

Not placed at a step:
Other members. Genes: ilvH (ASB58_16220, A0ACD6B2L7), ilvC (ASB58_16215, A0ACD6B2M1), ilvD (ASB58_00655, A0ACD6B421), ilvE (ASB58_02270, A0ACD6B4M0)
